brassinosteroids inactivation

Organism: Cucumis sativus
Source: CucumberCyc enzyme list, placed on PMN pathways by enzyme name (computationally predicted pathway/genome database)

Identifier: PWY-6546
Pathway class: Metabolite Inactivation; Metabolic Clusters; Plant Hormone Degradation
Linked pathways: brassinolide -> brassinosteroid biosynthesis II -> brassinosteroid biosynthesis I; castasterone -> brassinosteroid biosynthesis II -> brassinosteroid biosynthesis I
Evidence in the reference record: experimental
References: PMID 14605216, 16214889

Summary (from the reference record of this pathway):
Brassinosteroids (BR) are growth-promoting plant hormones. Brassinolide is the most active BR, whereas 26-hydroxybrassinolide is an inactive hormone [PMID 14605216]. Two CYP450s have been identified in Arabidopsis to inactivate BR, however via different biochemical mechanisms. CYP734A1 (previously called CYP72B1) was shown, biochemically and genetically, to be a C-26 hydroxylase that inactivates BR by converting brassinolide and castasteron to 26-hydroxybrassinolide and 26-hydroxycastasterone, respectively [PMID 14605216]. CYP72C1 is a homolog of CYP734A1. Although metabolite analysis of CYP72C1 over-expression mutant indicated that brassinolide, castasterone, 6-deoxocastasterone, 3-dehydro-6-deoxoteasterone, 6-deoxotyphasterol and typhasterol are all potential substrates of CYP72C1, no corresponding C-26 hydroxylation products was found [PMID 15773851]. The mode of action for CYP72C1 is unclear. In addition to 26-hydroxylation, BR may be inactivated by 23-O-glucosulation. Over-expression of the Arabidopsis UDP-glucosyltransferase UGT73C5 in Arabidopsis plants led to BR-deficient phenotypes. Feeding the UGT73C5-overexpressing plants with castasterone (CS) and brassinolide (BL) caused a two orders of magnitude increase of 23-O-glucosides of CS and BL. The results suggested a role of glucosylation by UGT73C5 in BR homeostasis [PMID 16214889]. A brassinosteroid sulfotransferase activity was also found in Arabidopsis which indicating another possible route of BR-inactivation [PMID 17039368].

Reactions in order:
1. castasterone + 3'-phosphoadenylyl-sulfate => a castasterone-sulfate + adenosine 3',5'-bisphosphate (EC 2.8.2; RXN-10876)
   no enzyme is linked to this step in the database
2. brassinolide + 3'-phosphoadenylyl-sulfate => a brassinolide sulfate + adenosine 3',5'-bisphosphate (EC 2.8.2; RXN-10875)
   no enzyme is linked to this step in the database
3. brassinolide + UDP-α-D-glucose => brassinolide-23-O-glucoside + UDP + H+ (EC 2.4.1; RXNQT-4397)
   no enzyme is linked to this step in the database
4. castasterone + UDP-α-D-glucose => castasterone-23-O-glucoside + UDP + H+ (EC 2.4.1; RXNQT-4398)
   no enzyme is linked to this step in the database
5. brassinolide + dioxygen + a reduced two electron carrier => 26-hydroxybrassinolide + H2O + an oxidized electron carrier (RXN-11541)
   enzyme: brassinolide C-26 hydroxylase, encoded by Cucsa.131870, Cucsa.342180, Cucsa.342190, Cucsa.342200, Cucsa.284390, Cucsa.293490
6. castasterone + dioxygen + a reduced two electron carrier => 26-hydroxycastasterone + H2O + an oxidized electron carrier (EC 1.14.14; RXN-11540)
   enzyme: castasterone C-26 hydroxylase, encoded by Cucsa.131870, Cucsa.342180, Cucsa.342190, Cucsa.342200, Cucsa.284390, Cucsa.293490

Genes (6): Cucsa.131870, Cucsa.342180, Cucsa.342190, Cucsa.342200, Cucsa.284390, Cucsa.293490
